Organism: Halalkalibacter okhensis. Proteins placed by automatic annotation (unreviewed entries).

Sub-pathway: prephenate from chorismate
Step 1 of 1: chorismate mutase (EC 5.4.99.5). Genes: LQ50_10085 (A0A0B0IGC8)
  chorismate = prephenate [RHEA:13897]

Pathway: prephenate biosynthesis (metabolic intermediate biosynthesis) in Halalkalibacter okhensis.
